MapMan bin: Protein modification > phosphorylation > atypical protein kinase (RIO)
Species: Vanilla planifolia
Database: MapMan bin assignment (PLAZA 5.0)
Identifier: 18.4.21
Parent bin: Protein modification > phosphorylation

Genes assigned to this bin (1):
- HPP92_020969
